A KEGG organism pathway
Organism: Rouxiella badensis subsp. acadiensis (Prokaryotes > Bacteria > Enterobacteria > Rouxiella)
Projected from a reference pathway through KEGG orthologs, so not all of it need apply to this organism.

Reaction sequence 1
Step 1: L-Glutamine => Carbamoyl phosphate. 2 ATP + L-Glutamine + HCO3- + H2O <=> 2 ADP + Orthophosphate + L-Glutamate + Carbamoyl phosphate (R00575, EC 6.3.5.5). Catalysed by carbamoyl-phosphate synthase large subunit: carB (H2866_10960); carbamoyl-phosphate synthase small subunit: carA (H2866_10955).
Step 2: Carbamoyl phosphate => N-Carbamoyl-L-aspartate. Carbamoyl phosphate + L-Aspartate <=> Orthophosphate + N-Carbamoyl-L-aspartate (R01397, EC 2.1.3.2). Catalysed by aspartate carbamoyltransferase catalytic subunit: pyrB (H2866_10420); aspartate carbamoyltransferase regulatory subunit: pyrI (H2866_10415).
Step 3: N-Carbamoyl-L-aspartate <=> (S)-Dihydroorotate. (S)-Dihydroorotate + H2O <=> N-Carbamoyl-L-aspartate (R01993, EC 3.5.2.3). Catalysed by dihydroorotase: H2866_10110, pyrC (H2866_15235).
Step 4: (S)-Dihydroorotate <=> Orotate. (S)-Dihydroorotate + Quinone <=> Orotate + Hydroquinone (R01868, EC 1.3.5.2). Catalysed by dihydroorotate dehydrogenase: pyrD (H2866_14715).
Step 5: Orotate + 5-Phospho-alpha-D-ribose 1-diphosphate <=> Orotidine 5'-phosphate. Orotidine 5'-phosphate + Diphosphate <=> Orotate + 5-Phospho-alpha-D-ribose 1-diphosphate (R01870, EC 2.4.2.10). Catalysed by orotate phosphoribosyltransferase: pyrE (H2866_08415).
Step 6: Orotidine 5'-phosphate => UMP. Orotidine 5'-phosphate <=> UMP + CO2 (R00965, EC 4.1.1.23). Catalysed by orotidine-5'-phosphate decarboxylase: pyrF (H2866_16530).

Reaction sequence 2
Step 1: UDP => dUDP. dUDP + Thioredoxin disulfide + H2O <=> Thioredoxin + UDP (R02018, EC 1.17.4.1). Catalysed by ribonucleoside-diphosphate reductase alpha chain: nrdA (H2866_01425), nrdE (H2866_11985); ribonucleoside-diphosphate reductase beta chain: nrdB (H2866_01430), nrdF (H2866_11980).
Step 2: dUDP <=> dUTP. ATP + dUDP <=> ADP + dUTP (R02331, EC 2.7.4.6). Catalysed by nucleoside-diphosphate kinase: ndk (H2866_02730).
Step 3: dUTP => dUMP. dUTP + H2O <=> dUMP + Diphosphate (R02100, EC 3.6.1.23). Catalysed by dUTP diphosphatase: dut (H2866_08425).
Step 4: dUMP => dTMP. dUMP + 5,10-Methylenetetrahydrofolate <=> Dihydrofolate + dTMP (R02101, EC 2.1.1.45). Catalysed by thymidylate synthase: thyA (H2866_04070).
Step 5: dTMP => dTDP. ATP + dTMP <=> ADP + dTDP (R02094, EC 2.7.4.9). Catalysed by dTMP kinase: H2866_15310.
Step 6: dTDP <=> dTTP. ATP + dTDP <=> ADP + dTTP (R02093, EC 2.7.4.6). Catalysed by nucleoside-diphosphate kinase: ndk.

Reaction sequence 3
Step 1: UMP <=> UDP. ATP + UMP <=> ADP + UDP (R00158, EC 2.7.4.22). Catalysed by uridylate kinase: pyrH (H2866_03890).
Step 2: UDP <=> UTP. ATP + UDP <=> ADP + UTP (R00156, EC 2.7.4.6). Catalysed by nucleoside-diphosphate kinase: ndk.
Step 3: UTP => CTP. ATP + UTP + Ammonia <=> ADP + Orthophosphate + CTP (R00571, EC 6.3.4.2). Catalysed by CTP synthase: H2866_03260, pyrG (H2866_11570), H2866_22280. Alternatively: ATP + UTP + L-Glutamine + H2O <=> ADP + Orthophosphate + CTP + L-Glutamate (R00573, EC 6.3.4.2). Catalysed by CTP synthase: H2866_03260, pyrG, H2866_22280.
Step 4: CTP <=> CDP. ATP + CDP <=> ADP + CTP (R00570, EC 2.7.4.6). Catalysed by nucleoside-diphosphate kinase: ndk.

Reaction sequence 4
Step 1: ADP => dADP. dADP + Thioredoxin disulfide + H2O <=> Thioredoxin + ADP (R02017, EC 1.17.4.1). Catalysed by ribonucleoside-diphosphate reductase alpha chain: nrdA, nrdE; ribonucleoside-diphosphate reductase beta chain: nrdB, nrdF.
Step 2: dADP => dATP. ATP + dADP <=> ADP + dATP (R01137, EC 2.7.4.6). Catalysed by nucleoside-diphosphate kinase: ndk.
Step 3: New starting compound: GDP => dGDP. dGDP + Thioredoxin disulfide + H2O <=> GDP + Thioredoxin (R02019, EC 1.17.4.1). Catalysed by ribonucleoside-diphosphate reductase alpha chain: nrdA, nrdE; ribonucleoside-diphosphate reductase beta chain: nrdB, nrdF.
Step 4: dGDP => dGTP. ATP + dGDP <=> ADP + dGTP (R01857, EC 2.7.4.6). Catalysed by nucleoside-diphosphate kinase: ndk.
Step 5: New starting compound: CDP => dCDP. dCDP + Thioredoxin disulfide + H2O <=> Thioredoxin + CDP (R02024, EC 1.17.4.1). Catalysed by ribonucleoside-diphosphate reductase alpha chain: nrdA, nrdE; ribonucleoside-diphosphate reductase beta chain: nrdB, nrdF.
Step 6: dCDP <=> dCTP. ATP + dCDP <=> ADP + dCTP (R02326, EC 2.7.4.6). Catalysed by nucleoside-diphosphate kinase: ndk.
Step 7: New starting compound: UDP => dUDP. Reaction R02018 (nrdA, nrdE, nrdB, nrdF), as in step 1 of reaction sequence 2.
Step 8: dUDP <=> dUTP. Reaction R02331 (ndk), as in step 2 of reaction sequence 2.

Reaction sequence 5
Step 1: Uracil => (Z)-3-Ureidoacrylate peracid. Uracil + Reduced FMN + Oxygen <=> (Z)-3-Ureidoacrylate peracid + FMN (R09936, EC 1.14.99.46). Catalysed by pyrimidine oxygenase: rutA (H2866_14920); flavin reductase: rutF (H2866_14895).
Step 2: (Z)-3-Ureidoacrylate peracid => (Z)-3-Peroxyaminoacrylate. (Z)-3-Ureidoacrylate peracid + H2O <=> (Z)-3-Peroxyaminoacrylate + Carbamate (R09947, EC 3.5.1.110). Catalysed by ureidoacrylate peracid hydrolase: rutB (H2866_14915).
Step 3: (Z)-3-Peroxyaminoacrylate <=> Aminoacrylate (R09982). Catalysed by aminoacrylate peracid reductase: rutC (H2866_14910).
Step 4: Aminoacrylate => 3-Oxopropanoate. Aminoacrylate + H2O <=> 3-Oxopropanoate + Ammonia (R09983, EC 3.5.1.-). Catalysed by aminoacrylate hydrolase: rutD (H2866_14905).
Step 5: 3-Oxopropanoate => 3-Hydroxypropanoate. 3-Hydroxypropanoate + NADP+ <=> 3-Oxopropanoate + NADPH + H+ (R09289, EC 1.1.1.-). Catalysed by 3-hydroxypropanoate dehydrogenase: H2866_14900, H2866_21415; 3-hydroxy acid dehydrogenase / malonic semialdehyde reductase: ydfG (H2866_19580).

Further reactions
3-Ureidopropionate => beta-Alanine. 3-Ureidopropionate + H2O <=> beta-Alanine + CO2 + Ammonia (R00905, EC 3.5.1.6). Catalysed by beta-ureidopropionase / N-carbamoyl-L-amino-acid hydrolase: H2866_00715.
(R)-3-Ureidoisobutyrate => (R)-3-Amino-2-methylpropanoate. (R)-3-Ureidoisobutyrate + H2O <=> (R)-3-Amino-2-methylpropanoate + CO2 + Ammonia (R04666, EC 3.5.1.6). Catalysed by beta-ureidopropionase / N-carbamoyl-L-amino-acid hydrolase: H2866_00715.
Uracil => UMP. UMP + Diphosphate <=> Uracil + 5-Phospho-alpha-D-ribose 1-diphosphate (R00966, EC 2.4.2.9). Catalysed by uracil phosphoribosyltransferase: upp (H2866_02395).
UMP => Uridine. UMP + H2O <=> Uridine + Orthophosphate (R00963, EC 3.1.3.5). Catalysed by 5'-nucleotidase: H2866_13355; 5'/3'-nucleotidase: surE (H2866_11665).
Uridine => UMP. ATP + Uridine <=> ADP + UMP (R00964, EC 2.7.1.48). Catalysed by uridine kinase: udk (H2866_20975).
UMP => Uracil. UMP + H2O <=> Uracil + D-Ribose 5-phosphate (R12955, EC 3.2.2.10). Catalysed by pyrimidine/purine-5'-nucleotide nucleosidase: H2866_03955.
Uridine => UMP. UTP + Uridine <=> UDP + UMP (R00967). Catalysed by uridine kinase: udk.
Uridine => UMP. GTP + Uridine <=> GDP + UMP (R00968, EC 2.7.1.48). Catalysed by uridine kinase: udk.
Uridine => UMP. ITP + Uridine <=> IDP + UMP (R00970). Catalysed by uridine kinase: udk.
Uridine <=> Uracil. Uridine + Orthophosphate <=> Uracil + alpha-D-Ribose 1-phosphate (R01876, EC 2.4.2.2, 2.4.2.3). Catalysed by uridine phosphorylase: udp (H2866_09240); purine/pyrimidine-nucleoside phosphorylase: ppnP (H2866_12385).
Uridine => UMP. dGTP + Uridine <=> dGDP + UMP (R01880). Catalysed by uridine kinase: udk.
Uridine => UMP. dTTP + Uridine <=> dTDP + UMP (R02097). Catalysed by uridine kinase: udk.
Uridine => UMP. dCTP + Uridine <=> dCDP + UMP (R02327). Catalysed by uridine kinase: udk.
Uridine => UMP. dUTP + Uridine <=> dUDP + UMP (R02332). Catalysed by uridine kinase: udk.
dUMP => dUDP. ATP + dUMP <=> ADP + dUDP (R02098, EC 2.7.4.9). Catalysed by dTMP kinase: H2866_15310.
dUMP => Deoxyuridine. dUMP + H2O <=> Deoxyuridine + Orthophosphate (R02102, EC 3.1.3.5, 3.1.3.89). Catalysed by 5'-nucleotidase: H2866_13355; 5'/3'-nucleotidase: surE; 5'-deoxynucleotidase: yfbR (H2866_01535).
Deoxyuridine => dUMP. ATP + Deoxyuridine <=> ADP + dUMP (R02099, EC 2.7.1.21). Catalysed by thymidine kinase: H2866_16315.
Deoxyuridine <=> Uracil. Deoxyuridine + Orthophosphate <=> Uracil + 2-Deoxy-D-ribose 1-phosphate (R02484, EC 2.4.2.3, 2.4.2.4). Catalysed by uridine phosphorylase: udp; thymidine phosphorylase: deoA (H2866_10730).
dTMP => Thymidine. dTMP + H2O <=> Thymidine + Orthophosphate (R01569, EC 3.1.3.5, 3.1.3.89). Catalysed by 5'-nucleotidase: H2866_13355; 5'/3'-nucleotidase: surE; 5'-deoxynucleotidase: yfbR.
Thymidine => dTMP. ATP + Thymidine <=> ADP + dTMP (R01567, EC 2.7.1.21). Catalysed by thymidine kinase: H2866_16315.
dTMP => Thymine. dTMP + H2O <=> Thymine + 2-Deoxy-D-ribose 1-phosphate (R12956, EC 3.2.2.10). Catalysed by pyrimidine/purine-5'-nucleotide nucleosidase: H2866_03955.
Thymidine <=> Thymine + 2-Deoxy-D-ribose 1-phosphate. Thymidine + Orthophosphate <=> Thymine + 2-Deoxy-D-ribose 1-phosphate (R01570, EC 2.4.2.2, 2.4.2.4). Catalysed by thymidine phosphorylase: deoA; purine/pyrimidine-nucleoside phosphorylase: ppnP.
dTTP => dTMP. dTTP + H2O <=> dTMP + Diphosphate (R11323, EC 3.6.1.9, 3.6.1.-). Catalysed by nucleoside triphosphate diphosphatase: mazG (H2866_11565); nucleoside triphosphate pyrophosphatase: maf (H2866_10010).
Ureidoacrylate => Aminoacrylate + Carbamate. Ureidoacrylate + H2O <=> Aminoacrylate + Carbamate (R09980, EC 3.5.1.110). Catalysed by ureidoacrylate peracid hydrolase: rutB.
UTP => UMP. UTP + H2O <=> UMP + Diphosphate (R00662, EC 3.6.1.9, 3.6.1.-). Catalysed by nucleoside triphosphate diphosphatase: mazG; nucleoside triphosphate pyrophosphatase: maf; UTP pyrophosphatase: H2866_05585.
UTP => dUTP. UTP + Formate <=> dUTP + CO2 + H2O (R11635, EC 1.1.98.6). Catalysed by ribonucleoside-triphosphate reductase (formate): nrdD (H2866_05635).
CTP => CMP. CTP + H2O <=> CMP + Diphosphate (R00515, EC 3.6.1.65, 3.6.1.9, 3.6.1.-). Catalysed by nucleoside triphosphate diphosphatase: mazG; nucleoside triphosphate pyrophosphatase: maf; (d)CTP diphosphatase: H2866_18235.
CMP => Cytosine. CMP + H2O <=> Cytosine + D-Ribose 5-phosphate (R00510, EC 3.2.2.10). Catalysed by pyrimidine/purine-5'-nucleotide nucleosidase: H2866_03955.
Cytosine => Uracil. Cytosine + H2O <=> Uracil + Ammonia (R00974, EC 3.5.4.1). Catalysed by cytosine/creatinine deaminase: H2866_02590, H2866_06765.
Cytosine <=> Cytidine. Cytidine + Orthophosphate <=> Cytosine + alpha-D-Ribose 1-phosphate (R02296, EC 2.4.2.2). Catalysed by purine/pyrimidine-nucleoside phosphorylase: ppnP.
Cytidine => CMP. ATP + Cytidine <=> ADP + CMP (R00513, EC 2.7.1.48). Catalysed by uridine kinase: udk.
CMP => Cytidine. CMP + H2O <=> Cytidine + Orthophosphate (R00511, EC 3.1.3.5). Catalysed by 5'-nucleotidase: H2866_13355; 5'/3'-nucleotidase: surE.
Cytidine => CMP. UTP + Cytidine <=> UDP + CMP (R00516). Catalysed by uridine kinase: udk.
CMP <=> CDP. ATP + CMP <=> ADP + CDP (R00512, EC 2.7.4.25). Catalysed by CMP/dCMP kinase: cmk (H2866_14575).
dCTP => dCMP. dCTP + H2O <=> dCMP + Diphosphate (R01668, EC 3.6.1.65). Catalysed by (d)CTP diphosphatase: H2866_18235.
dCMP => Deoxycytidine. dCMP + H2O <=> Deoxycytidine + Orthophosphate (R01664, EC 3.1.3.5, 3.1.3.89). Catalysed by 5'-nucleotidase: H2866_13355; 5'/3'-nucleotidase: surE; 5'-deoxynucleotidase: yfbR.
dCMP <=> dCDP. ATP + dCMP <=> ADP + dCDP (R01665, EC 2.7.4.25). Catalysed by CMP/dCMP kinase: cmk.
2'-Deoxy-5-hydroxymethylcytidine-5'-diphosphate => 2'-Deoxy-5-hydroxymethylcytidine-5'-triphosphate. 2'-Deoxy-5-hydroxymethylcytidine-5'-diphosphate + ATP <=> 2'-Deoxy-5-hydroxymethylcytidine-5'-triphosphate + ADP (R00139, EC 2.7.4.6). Catalysed by nucleoside-diphosphate kinase: ndk.
Deoxycytidine => Deoxyuridine. Deoxycytidine + H2O <=> Deoxyuridine + Ammonia (R02485, EC 3.5.4.5). Catalysed by cytidine deaminase: cdd (H2866_14405).
dCTP => dUTP. dCTP + H2O <=> dUTP + Ammonia (R02325, EC 3.5.4.13). Catalysed by dCTP deaminase: dcd (H2866_20970).
Cytidine => CMP. GTP + Cytidine <=> GDP + CMP (R00517, EC 2.7.1.48). Catalysed by uridine kinase: udk.
Cytidine => CMP. dATP + Cytidine <=> dADP + CMP (R01548). Catalysed by uridine kinase: udk.
Cytidine => Uridine. Cytidine + H2O <=> Uridine + Ammonia (R01878, EC 3.5.4.5). Catalysed by cytidine deaminase: cdd.
Cytidine => CMP. dGTP + Cytidine <=> dGDP + CMP (R02091). Catalysed by uridine kinase: udk.
Cytidine => CMP. dCTP + Cytidine <=> dCDP + CMP (R02371). Catalysed by uridine kinase: udk.
Cytidine => CMP. dUTP + Cytidine <=> dUDP + CMP (R02372). Catalysed by uridine kinase: udk.
CTP => dCTP. CTP + Formate <=> dCTP + CO2 + H2O (R11636, EC 1.1.98.6). Catalysed by ribonucleoside-triphosphate reductase (formate): nrdD.
5-Methylcytosine => Thymine. 5-Methylcytosine + H2O <=> Thymine + Ammonia (R01411, EC 3.5.4.1). Catalysed by cytosine/creatinine deaminase: H2866_02590, H2866_06765.
2',3'-Cyclic UMP => 3'-UMP. 2',3'-Cyclic UMP + H2O <=> 3'-UMP (R03538, EC 3.1.4.16). Catalysed by 2',3'-cyclic-nucleotide 2'-phosphodiesterase / 3'-nucleotidase: H2866_05985.
3'-UMP => Uridine. 3'-UMP + H2O <=> Uridine + Orthophosphate (R01877, EC 3.1.3.6). Catalysed by 2',3'-cyclic-nucleotide 2'-phosphodiesterase / 3'-nucleotidase: H2866_05985; 5'/3'-nucleotidase: surE.
2',3'-Cyclic CMP => 3'-CMP. 2',3'-Cyclic CMP + H2O <=> 3'-CMP (R03929, EC 3.1.4.16). Catalysed by 2',3'-cyclic-nucleotide 2'-phosphodiesterase / 3'-nucleotidase: H2866_05985.
3'-CMP => Cytidine. 3'-CMP + H2O <=> Cytidine + Orthophosphate (R02370, EC 3.1.3.6). Catalysed by 2',3'-cyclic-nucleotide 2'-phosphodiesterase / 3'-nucleotidase: H2866_05985; 5'/3'-nucleotidase: surE.

The pathway described above: Pyrimidine metabolism - Rouxiella badensis subsp. acadiensis
KEGG pathway rbad00240
Class: Metabolism > Nucleotide metabolism

Modules complete in this genome
De novo pyrimidine biosynthesis, glutamine (+ PRPP) => UMP (M00051)
Pyrimidine ribonucleotide biosynthesis, UMP => UDP/UTP,CDP/CTP (M00052)
Deoxyribonucleotide biosynthesis, ADP/GDP/CDP/UDP => dATP/dGTP/dCTP/dUTP (M00053)
Pyrimidine deoxyribonucleotide biosynthesis, UDP => dTTP (M00938)
Pyrimidine degradation, uracil => 3-hydroxypropanoate (M00939)
